RNA processing > pre-mRNA splicing > spliceosome-associated non-snRNP factor activities > splicing factor (PTB)
Durio zibethinus, MapMan bin assignment (PLAZA 5.0)

Identifier: 16.2.6.7
Parent bin: RNA processing > pre-mRNA splicing > spliceosome-associated non-snRNP factor activities

Genes assigned to this bin (5):
Duzib084G0975 Duzib187G0861 Duzib205G2067 Duzib264G0800 Duzib068G0199
